UDP-N-acetyl-alpha-D-glucosamine biosynthesis in Streptomyces stelliscabiei

Class: Nucleotide-sugar biosynthesis. Proteins placed by automatic annotation (unreviewed entries).

Sub-pathway: UDP-N-acetyl-alpha-D-glucosamine from N-acetyl-alpha-D-glucosamine 1-phosphate
Step 1 of 1: UDP-N-acetylglucosamine diphosphorylase (EC 2.7.7.23); glucosamine-1-phosphate N-acetyltransferase (EC 2.3.1.157). Genes: glmU (H4687_003983, A0A8I0P804)
  N-acetyl-alpha-D-glucosamine 1-phosphate + UTP + H(+) = UDP-N-acetyl-alpha-D-glucosamine + diphosphate [RHEA:13509]
  alpha-D-glucosamine 1-phosphate + acetyl-CoA = N-acetyl-alpha-D-glucosamine 1-phosphate + CoA + H(+) [RHEA:13725]
